Ion homeostasis

Organism: Gallus gallus
Source: Reactome R-GGA-5578775; GO: regulation of cardiac conduction (GO:1903779)

Inferred computationally, by protein orthology, from the curated human pathway; names of forms and residue numbers follow that pathway's proteins.

Evidence (PubMed): 26140724, 17017901

Part of: Cardiac conduction

Steps (the source gives no order; links and order are inferred where one step's product is used by another):

Reaction 1: ATP1A:ATP1B:FXYD binds cardiac glycosides
Inputs: ATP1A:ATP1B:FXYD [plasma membrane] + cardiac glycosides [extracellular region]
Outputs: ATP1A:ATP1B:FXYD:cardiac glycosides [plasma membrane]
Where:
  ATP1A:ATP1B:FXYD = complex of ATP1A1, FXYD6, ATP1B
  ATP1B = any of ATP1B1, ATP1B3
  cardiac glycosides = any of ouabain, digoxin, digitoxin, acetyldigitoxin, deslanoside
  ouabain = ouabain [Guide to Pharmacology:4826]
  digoxin = digoxin [Guide to Pharmacology:4726]
  digitoxin = digitoxin [Guide to Pharmacology:6782]
  acetyldigitoxin = acetyldigitoxin [Guide to Pharmacology:6794]
  deslanoside = deslanoside [Guide to Pharmacology:6806]
  ATP1A:ATP1B:FXYD:cardiac glycosides = complex of ATP1A:ATP1B:FXYD, cardiac glycosides
Evidence (PubMed): 20388710, 19751721, 28645727, 25994790, 6328127
Leads to: step 2

Reaction 2: ATP1A:ATP1B:FXYD exchanges 3Na+ for 2K+
Inputs: ATP [cytosol] + H2O [cytosol] + 2 K+ [extracellular region] + 3 Na+ [cytosol]
Outputs: ADP [cytosol] + 3 Na+ [extracellular region] + 2 K+ [cytosol] + Pi [cytosol]
Enzyme or catalyst: ATP1A:ATP1B:FXYD [plasma membrane], P-type sodium:potassium-exchanging transporter activity (EC 7.2.2.13)
Inhibited by: ATP1A:ATP1B:FXYD:cardiac glycosides [plasma membrane]
Evidence (PubMed): 12119109, 8798450, 12953268, 15260953, 17357072, 2430951, 2477373, 2838329, 16403837, 8918259, 11062458, 2559024, 15174025

Reaction 3: KCNJ11:ABCC9 binds nicorandil
Inputs: nicorandil [extracellular region] + KCNJ11:ABCC9 [plasma membrane]
Outputs: KCNJ11:ABCC9:nicorandil [plasma membrane]
Where:
  nicorandil = nicorandil [Guide to Pharmacology:2411]
  KCNJ11:ABCC9 = complex of KCNJ11, ABCC9
  KCNJ11:ABCC9:nicorandil = complex of nicorandil, KCNJ11:ABCC9
Evidence (PubMed): 2150592, 10220561, 31831918
Leads to: step 4

Reaction 4: KCNJ11:ABCC9 transports K+ from extracellular region to cytosol
Inputs: K+ [extracellular region]
Outputs: K+ [cytosol]
Enzyme or catalyst: KCNJ11:ABCC9 [plasma membrane], inward rectifier potassium channel activity
Activated by: KCNJ11:ABCC9:nicorandil [plasma membrane]
Evidence (PubMed): 17855752, 9831708

Reaction 5: SLC8A1,2,3 exchange 3Na+ for Ca2+
Inputs: 3 Na+ [extracellular region] + Ca2+ [cytosol]
Outputs: Ca2+ [extracellular region] + 3 Na+ [cytosol]
Enzyme or catalyst: SLC8A1,2,3 [plasma membrane], calcium:sodium antiporter activity
Activated by: SRI [sarcoplasmic reticulum membrane]
Where:
  SLC8A1,2,3 = any of NCX1, SLC8A2, SLC8A3
Evidence (PubMed): 26421717, 1374913, 8021246, 12406570, 20298697

Reaction 6: RYR tetramers transport Ca2+ from sarcoplasmic reticulum lumen to cytosol
Inputs: Ca2+ [sarcoplasmic reticulum lumen]
Outputs: Ca2+ [cytosol]
Enzyme or catalyst: RYR tetramer:FKBP1B tetramer:CASQ polymer:TRDN:junctin [sarcoplasmic reticulum membrane], calcium-induced calcium release activity (active unit: RYR tetramers)
Activated by: ATP [cytosol] | SRI [sarcoplasmic reticulum membrane] | Ca2+ [cytosol]
Where:
  RYR tetramer:FKBP1B tetramer:CASQ polymer:TRDN:junctin = complex of CASQ2 polymer, FKBP1B tetramer, TRDN, RYR tetramers, ASPH
  FKBP1B tetramer = complex of 4 Ghost homologue of FKBP1B
  RYR tetramers = any of RYR2 tetramer, RYR3 tetramer
  RYR2 tetramer = complex of 4 RYR2
  RYR3 tetramer = complex of 4 RYR3
Evidence (PubMed): 20961976, 17699613, 2298749, 9395096, 7588753, 8809036, 20388639, 2321095, 17881003, 15916532, 15050380, 19434403, 19278523, 10830164, 2536303, 15147738

Reaction 7: AHCYL1:NAD+ binds ITPR1:I(1,3,5)P3 tetramer, inhibiting it
Inputs: AHCYL1:NAD+ + ITPR:I(1,4,5)P3 tetramer
Outputs: AHCYL1:NAD+:ITPR1:I(1,4,5)P3 tetramer
Takes place in: endoplasmic reticulum membrane
Where:
  AHCYL1:NAD+ = complex of AHCYL1, NAD
  ITPR:I(1,4,5)P3 tetramer = complex of Ca-channel (closed), 4 IP3
  Ca-channel (closed) = any of ITPR1 tetramer, IP3-gated Ca-channel type 2, IP3-gated Ca-channel type 3
  ITPR1 tetramer = complex of 4 ITPR1
  IP3-gated Ca-channel type 2 = complex of 4 ITPR2
  IP3-gated Ca-channel type 3 = complex of 4 ITPR3
  IP3 = 1D-myo-inositol 1,4,5-trisphosphate(6-)
  AHCYL1:NAD+:ITPR1:I(1,4,5)P3 tetramer = complex of AHCYL1:NAD+, ITPR:I(1,4,5)P3 tetramer
Evidence (PubMed): 16754674, 11904675

Reaction 8: Transport of Ca++ from platelet dense tubular system to cytoplasm
Inputs: Ca2+ [platelet dense tubular network lumen]
Outputs: Ca2+ [cytosol]
Enzyme or catalyst: IP3R tetramer:I(1,4,5)P3:4xCa2+ [platelet dense tubular network membrane], calcium channel activity
Where:
  IP3R tetramer:I(1,4,5)P3:4xCa2+ = complex of 4 I(1,4,5)P3, IP3R tetramer, 4 Ca2+
  I(1,4,5)P3 = 1D-myo-inositol 1,4,5-trisphosphate(6-)
  IP3R tetramer = complex of 4 IP3R subunits
  IP3R subunits = any of ITPR2, ITPR3, ITPR1
Evidence (PubMed): 17429043, 1693919, 11413485
Follows, from another pathway: Binding of IP3 to IP3 receptor (in Effects of PIP2 hydrolysis)
Leads on, in another pathway, to: Activation of conventional Protein Kinase C (in Response to elevated platelet cytosolic Ca2+)

Reaction 9: Sequestration of Ca2+ to intracellular stores
Inputs: 2 H+ [endoplasmic reticulum lumen] + 2 Ca2+ [cytosol]
Outputs: 2 H+ [cytosol] + 2 Ca2+ [endoplasmic reticulum lumen]
Enzyme or catalyst: ATP2A1-3 [endoplasmic reticulum membrane], P-type calcium transporter activity (EC 7.2.2.10)
Activated by: p-S16-PLN pentamer [sarcoplasmic reticulum membrane] | SRI [sarcoplasmic reticulum membrane]
Inhibited by: PLN pentamer [sarcoplasmic reticulum membrane]
Where:
  ATP2A1-3 = any of ATP2A2, ATP2A3
  p-S16-PLN pentamer = complex of 5 phospho-PLN
  phospho-PLN: with O-phospho-L-serine at 16
  PLN pentamer = complex of 5 PLN
Evidence (PubMed): 7929371, 7702581, 12167852, 23362265, 2844796, 15754088, 2953725

Reaction 10: Calcium Influx via TRPC1
Inputs: Ca2+ [extracellular region]
Outputs: Ca2+ [cytosol]
Enzyme or catalyst: STIM1:TRPC1 [plasma membrane], monoatomic cation channel activity (active unit: TRPC1)
Where:
  STIM1:TRPC1 = complex of TRPC1, STIM1 Dimer
  STIM1 Dimer = complex of 2 STIM1
Evidence (PubMed): 17224452, 18995841, 17486119, 22210847
Follows, from another pathway: STIM1 Binds TRPC1 (in Antigen activates B Cell Receptor (BCR) leading to generation of second messengers)

Reaction 11: PMCA extrusion of Ca2+
Inputs: Ca2+ [cytosol]
Outputs: Ca2+ [extracellular region]
Enzyme or catalyst: PMCAs [plasma membrane], P-type calcium transporter activity (EC 7.2.2.10)
Where:
  PMCAs = any of Homologues of ATP2B1, ATP2B2, ATP2B4
  Homologues of ATP2B1 = any of ATP2B1
Evidence (PubMed): 15709690, 2844759, 6218823, 5961668

Reaction 12: ATP2B4 binds to NOS1, inhibiting it
Inputs: ATP2B4 [plasma membrane] + NOS1 [cytosol]
Outputs: ATP2B4:NOS1 [plasma membrane]
Where:
  ATP2B4:NOS1 = complex of ATP2B4, NOS1
Evidence (PubMed): 19278978, 23549614

Participating genes (27): ABCC9, AHCYL1, ASPH, ATP1A1, ATP1B1, ATP1B3, ATP2A2, ATP2A3, ATP2B1, ATP2B2, ATP2B4, FXYD6, ITPR1, ITPR2, ITPR3, KCNJ11, NCX1, NOS1, PLN, RYR2, RYR3, SLC8A2, SLC8A3, SRI, STIM1, TRDN, TRPC1